Organism: Salipiger abyssi. Proteins placed by automatic annotation (unreviewed entries).

Sub-pathway: L-tryptophan from chorismate
Step 1 of 5: anthranilate synthase (EC 4.1.3.27). Genes: trpE (Ga0080574_TMP4320, A0A1P8UZ28)
  chorismate + L-glutamine = anthranilate + pyruvate + L-glutamate + H(+) [RHEA:21732]
Step 2 of 5: anthranilate phosphoribosyltransferase (EC 2.4.2.18). Genes: trpD (Ga0080574_TMP4282, A0A1P8UZ27)
  N-(5-phospho-beta-D-ribosyl)anthranilate + diphosphate = 5-phospho-alpha-D-ribose 1-diphosphate + anthranilate [RHEA:11768]
Step 3 of 5: phosphoribosylanthranilate isomerase (EC 5.3.1.24). Genes: trpF (Ga0080574_TMP4774, A0A1P8V0F6)
  N-(5-phospho-beta-D-ribosyl)anthranilate = 1-(2-carboxyphenylamino)-1-deoxy-D-ribulose 5-phosphate [RHEA:21540]
Step 4 of 5: indole-3-glycerol-phosphate synthase (EC 4.1.1.48). Genes: trpC (Ga0080574_TMP4280, A0A1P8UYZ0)
  1-(2-carboxyphenylamino)-1-deoxy-D-ribulose 5-phosphate + H(+) = (1S,2R)-1-C-(indol-3-yl)glycerol 3-phosphate + CO2 + H2O [RHEA:23476]
Step 5 of 5: tryptophan synthase (EC 4.2.1.20). Genes: trpB (Ga0080574_TMP1046, A0A1P8UPR6), trpA (Ga0080574_TMP3753, A0A1P8UXH7)
  (1S,2R)-1-C-(indol-3-yl)glycerol 3-phosphate + L-serine = D-glyceraldehyde 3-phosphate + L-tryptophan + H2O [RHEA:10532]

Pathway: L-tryptophan biosynthesis (amino-acid biosynthesis) in Salipiger abyssi.
